Iron-sulfur cluster biosynthesis in Fusarium flagelliforme

Class: Cofactor biosynthesis. Proteins placed by automatic annotation (unreviewed entries).

Other members. Genes: FIE12Z_5895 (A0A395MPG1)
